# O-Antigen repeat unit biosynthesis - Microterricola viridarii
KEGG pathway mvd00542
Organism: Microterricola viridarii (Prokaryotes > Bacteria > Actinomycetota > Microterricola)
Derived from the reference map by orthology, which does not show that the pathway is active here.
Class: Metabolism > Glycan biosynthesis and metabolism

[Genes]
* AWU67_02730: UDP-N-acetylmuramyl pentapeptide phosphotransferase [K02851; EC 2.7.8.33, 2.7.8.35]
